Organism: Selaginella moellendorffii
Source: MapMan bin assignment (PLAZA 5.0)

Component RPT1 (1):
SMO116G0449

Component RPT2 (1):
SMO347G0215

Component RPT3 (5):
SMO304G0121, SMO367G0588, SMO304G0036, SMO304G0022, SMO275G0036

Component RPT4 (1):
SMO116G0471

Component RPT5 (1):
SMO367G0013

Component RPT6 (3):
SMO017G0001, SMO115G0186, SMO166G0002

MapMan bin: Protein homeostasis > ubiquitin-proteasome system > 26S proteasome > 19S regulatory particle > ATPase components
Identifier: 19.2.5.2.1
Parent bin: Protein homeostasis > ubiquitin-proteasome system > 26S proteasome > 19S regulatory particle
Child terms with annotated genes: Protein homeostasis > ubiquitin-proteasome system > 26S proteasome > 19S regulatory particle > ATPase components > regulatory component RPT1 (1); Protein homeostasis > ubiquitin-proteasome system > 26S proteasome > 19S regulatory particle > ATPase components > regulatory component RPT2 (1); Protein homeostasis > ubiquitin-proteasome system > 26S proteasome > 19S regulatory particle > ATPase components > regulatory component RPT3 (5); Protein homeostasis > ubiquitin-proteasome system > 26S proteasome > 19S regulatory particle > ATPase components > regulatory component RPT4 (1); Protein homeostasis > ubiquitin-proteasome system > 26S proteasome > 19S regulatory particle > ATPase components > regulatory component RPT5 (1); Protein homeostasis > ubiquitin-proteasome system > 26S proteasome > 19S regulatory particle > ATPase components > regulatory component RPT6 (3)
